Organism: Flavobacterium beibuense. Proteins placed by automatic annotation (unreviewed entries).

Sub-pathway: 7,8-dihydroneopterin triphosphate from GTP
Step 1 of 1: GTP cyclohydrolase I (EC 3.5.4.16). Genes: folE (NU09_2808, A0A444W7X3)
  GTP + H2O = 7,8-dihydroneopterin 3'-triphosphate + formate + H(+) [RHEA:17473]

Pathway: 7,8-dihydroneopterin triphosphate biosynthesis (cofactor biosynthesis) in Flavobacterium beibuense.
